Organism: Anthoceros agrestis
Source: MapMan bin assignment (PLAZA 5.0)

Genes assigned to this bin (1):
- AagrBONN_evm.TU.Sc2ySwM_368.469

MapMan bin: Photosynthesis > photophosphorylation > photosystem II > repair and reassembly cycle > assembly factor (HHL1)
Identifier: 1.1.1.4.6
Parent bin: Photosynthesis > photophosphorylation > photosystem II > repair and reassembly cycle
